Organism: Superficieibacter HKU1, genome GCF_029319185.1 (Gammaproteobacteria); 1 of 33 orthologous groups of one pathway present.

- RPL40A, Ribosomal protein L40E (COG1552): P0H77_RS14540 (WP_276157563.1, 586 aa)
Not found in this genome: Rpl7Ae (COG1358), RPP1A (COG2058), RPL13 (COG4352), RPL14A (COG2163), RPL15A (COG1632), RPL18A (COG1727), RPL19A (COG2147), RPL20A (COG2157), RPL21A (COG2139), RPL24A (COG2075), RPL30E (COG1911), RPL31A (COG2097), Rpl32e (COG1717), RPL34A (COG2174), Rpl35A (COG2451), RPL43A (COG1997), RPL37A (COG2126), RPL39 (COG2167), RPL42A (COG1631), RPS3A (COG1890), RPS4A (COG1471), RPS6A (COG2125), RPS8A (COG2007), RPS17A (COG1383), RPS19A (COG2238), RPS24A (COG2004), RPS25 (COG4901), RPS26B (COG4830), RPS27ae (COG1998), RPS27A (COG2051), RPS28A (COG2053), RPS30 (COG4919)

Pathway or system: Archaeal ribosomal proteins.
